# Nutrient uptake > nitrogen assimilation > ammonium assimilation > glutamine synthetase activities

Organism: Marchantia polymorpha
Source: MapMan bin assignment (PLAZA 5.0)

Nutrient uptake > nitrogen assimilation > ammonium assimilation > glutamine synthetase activities > cytosolic glutamine synthetase (GLN1) (4):
Mapoly0005s0209, Mapoly0032s0051, Mapoly0173s0020, Mapoly3414s0001

Identifier: 25.1.4.1
Parent bin: Nutrient uptake > nitrogen assimilation > ammonium assimilation
Child terms with annotated genes: Nutrient uptake > nitrogen assimilation > ammonium assimilation > glutamine synthetase activities > cytosolic glutamine synthetase (GLN1) (4)
